Organism: Primorskyibacter sedentarius. Proteins placed by automatic annotation (unreviewed entries).

Sub-pathway: thiamine phosphate from 4-amino-2-methyl-5-diphosphomethylpyrimidine and 4-methyl-5-(2-phosphoethyl)-thiazole
Step 1 of 1: thiamine phosphate synthase (EC 2.5.1.3). Genes: EDD52_1177 (A0A4R3J406)
  4-methyl-5-(2-phosphooxyethyl)-thiazole + 4-amino-2-methyl-5-(diphosphooxymethyl)pyrimidine + H(+) = thiamine phosphate + diphosphate [RHEA:22328]
  2-(2-carboxy-4-methylthiazol-5-yl)ethyl phosphate + 4-amino-2-methyl-5-(diphosphooxymethyl)pyrimidine + 2 H(+) = thiamine phosphate + CO2 + diphosphate [RHEA:47848]
  2-[(2R,5Z)-2-carboxy-4-methylthiazol-5(2H)-ylidene]ethyl phosphate + 4-amino-2-methyl-5-(diphosphooxymethyl)pyrimidine + 2 H(+) = thiamine phosphate + CO2 + diphosphate [RHEA:47844]

Not placed at a step:
Member: thiazole synthase (EC 2.8.1.10). Genes: thiG (EDD52_1176, A0A4R3J4Z2)
  [ThiS sulfur-carrier protein]-C-terminal-Gly-aminoethanethioate + 2-iminoacetate + 1-deoxy-D-xylulose 5-phosphate = [ThiS sulfur-carrier protein]-C-terminal Gly-Gly + 2-[(2R,5Z)-2-carboxy-4-methylthiazol-5(2H)-ylidene]ethyl phosphate + 2 H2O + H(+) [RHEA:26297]
Member: aminopyrimidine aminohydrolase (EC 3.5.99.2). Genes: EDD52_11712 (A0A4R3J253), EDD52_11710 (A0A4R3J3J4)
  4-amino-5-aminomethyl-2-methylpyrimidine + H2O = 4-amino-5-hydroxymethyl-2-methylpyrimidine + NH4(+) [RHEA:31799]
  thiamine + H2O = 5-(2-hydroxyethyl)-4-methylthiazole + 4-amino-5-hydroxymethyl-2-methylpyrimidine + H(+) [RHEA:17509]
Other members. Genes: EDD52_1173 (A0A4R3J616)

Pathway: thiamine diphosphate biosynthesis (cofactor biosynthesis) in Primorskyibacter sedentarius.
